Riboflavin metabolism - Bacillus thuringiensis serovar konkukian 97-27
KEGG pathway btk00740
Organism: Bacillus thuringiensis serovar konkukian 97-27 (Prokaryotes > Bacteria > Bacilli > Bacillus)
Projected from a reference pathway through KEGG orthologs, so not all of it need apply to this organism.
Class: Metabolism > Metabolism of cofactors and vitamins

Riboflavin biosynthesis, plants and bacteria, GTP => riboflavin/FMN/FAD (module M00125, complete in this genome):
Step 1: GTP => 2,5-Diamino-6-(5-phospho-D-ribosylamino)pyrimidin-4(3H)-one. GTP + 4 H2O <=> Formate + 2,5-Diamino-6-(5-phospho-D-ribosylamino)pyrimidin-4(3H)-one + 2 Orthophosphate (R00425, EC 3.5.4.25). Catalysed by 3,4-dihydroxy 2-butanone 4-phosphate synthase / GTP cyclohydrolase II: ribA (BT9727_3853).
Step 2: 2,5-Diamino-6-(5-phospho-D-ribosylamino)pyrimidin-4(3H)-one => 5-Amino-6-(5'-phosphoribosylamino)uracil. 2,5-Diamino-6-(5-phospho-D-ribosylamino)pyrimidin-4(3H)-one + H2O <=> 5-Amino-6-(5'-phosphoribosylamino)uracil + Ammonia (R03459, EC 3.5.4.26). Catalysed by diaminohydroxyphosphoribosylaminopyrimidine deaminase / 5-amino-6-(5-phosphoribosylamino)uracil reductase: ribD (BT9727_3851).
Step 3: 5-Amino-6-(5'-phosphoribosylamino)uracil => 5-Amino-6-(5'-phospho-D-ribitylamino)uracil. 5-Amino-6-(5'-phospho-D-ribitylamino)uracil + NADP+ <=> 5-Amino-6-(5'-phosphoribosylamino)uracil + NADPH + H+ (R03458, EC 1.1.1.193). Catalysed by diaminohydroxyphosphoribosylaminopyrimidine deaminase / 5-amino-6-(5-phosphoribosylamino)uracil reductase: ribD.
Step 4: 5-Amino-6-(5'-phospho-D-ribitylamino)uracil => 5-Amino-6-(1-D-ribitylamino)uracil. 5-Amino-6-(5'-phospho-D-ribitylamino)uracil + H2O <=> 5-Amino-6-(1-D-ribitylamino)uracil + Orthophosphate (R07280, EC 3.1.3.104). Catalysed by 5-amino-6-(5-phospho-D-ribitylamino)uracil phosphatase: BT9727_1069.
Step 5: New starting compound: D-Ribulose 5-phosphate => L-3,4-Dihydroxybutan-2-one 4-phosphate. D-Ribulose 5-phosphate <=> L-3,4-Dihydroxybutan-2-one 4-phosphate + Formate (R07281, EC 4.1.99.12). Catalysed by 3,4-dihydroxy 2-butanone 4-phosphate synthase / GTP cyclohydrolase II: ribA.
Step 6: 5-Amino-6-(1-D-ribitylamino)uracil + L-3,4-Dihydroxybutan-2-one 4-phosphate => 6,7-Dimethyl-8-(D-ribityl)lumazine. 5-Amino-6-(1-D-ribitylamino)uracil + L-3,4-Dihydroxybutan-2-one 4-phosphate <=> 6,7-Dimethyl-8-(D-ribityl)lumazine + 2 H2O + Orthophosphate (R04457, EC 2.5.1.78). Catalysed by 6,7-dimethyl-8-ribityllumazine synthase: ribH (BT9727_3854).
Step 7: 6,7-Dimethyl-8-(D-ribityl)lumazine => Riboflavin. 2 6,7-Dimethyl-8-(D-ribityl)lumazine <=> Riboflavin + 5-Amino-6-(1-D-ribitylamino)uracil (R00066, EC 2.5.1.9). Catalysed by riboflavin synthase: ribE (BT9727_3852).
Step 8: Riboflavin => FMN. ATP + Riboflavin <=> ADP + FMN (R00549, EC 2.7.1.26). Catalysed by riboflavin kinase / FMN adenylyltransferase: ribC (BT9727_3550).
Step 9: FMN => FAD. ATP + FMN <=> Diphosphate + FAD (R00161, EC 2.7.7.2). Catalysed by riboflavin kinase / FMN adenylyltransferase: ribC.

Further reactions:
* FMN => Reduced FMN. Reduced FMN + NADP+ <=> FMN + NADPH + H+ (R05706, EC 1.5.1.38). Catalysed by FMN reductase (NADPH): BT9727_1500.
* Dimethylallyl diphosphate => Dimethylallyl phosphate. Dimethylallyl diphosphate + H2O <=> Dimethylallyl phosphate + Orthophosphate (R12896, EC 3.6.1.-). Catalysed by ADP-ribose diphosphatase: nudF (BT9727_3837).
* Prenol => Dimethylallyl phosphate. Prenol + ATP <=> Dimethylallyl phosphate + ADP (R12897, EC 2.7.1.-). Catalysed by hydroxyethylthiazole kinase: thiM (BT9727_0352).

Compounds on the reference map, across all species:
FAD; GTP; FMN; D-Ribulose 5-phosphate; Dimethylallyl diphosphate; Riboflavin; Ribitol; Reduced riboflavin; 5-Amino-6-(5'-phosphoribosylamino)uracil; 2,5-Diamino-6-(5-phospho-D-ribosylamino)pyrimidin-4(3H)-one; FADH2; Prenol; Lumichrome; Reduced FMN; Dimethylbenzimidazole; 6,7-Dimethyl-8-(D-ribityl)lumazine; 5-Amino-6-(5'-phospho-D-ribitylamino)uracil; 5-Amino-6-(1-D-ribitylamino)uracil; 7-Hydroxy-6-methyl-8-ribityllumazine; L-3,4-Dihydroxybutan-2-one 4-phosphate; 2-Amino-5-formylamino-6-(5-phospho-D-ribosylamino)pyrimidin-4(3H)-one; 2,5-Diamino-6-(5-phospho-D-ribitylamino)pyrimidin-4(3H)-one; Dimethylallyl phosphate; Prenylated FMNH2

Modules complete in this genome:
* Riboflavin biosynthesis, plants and bacteria, GTP => riboflavin/FMN/FAD (M00125)

Related pathways:
* Pentose phosphate pathway; Pentose and glucuronate interconversions; Purine metabolism; Porphyrin metabolism; Terpenoid backbone biosynthesis
